Regulon: Araip.F3CGD targets
Species: Arachis ipaensis
Database: PlantRegMap
Method: promoter scan with the factor's binding motif, no further support

Genes with the motif in their promoter (199):
Araip.04EXC Araip.0B0VM Araip.0K3NF Araip.0P0QX Araip.0YS9D Araip.0Z7W7 Araip.10R90 Araip.12HKQ Araip.14RNX Araip.15DHN Araip.1E3FG Araip.1FA5F Araip.1P9A1 Araip.1QR8T Araip.1UL19 Araip.23PL5 Araip.24SUD Araip.2DF3R Araip.2I2RV Araip.2J9XS Araip.2X5BJ Araip.30DEX Araip.31ZB6 Araip.35HHN Araip.3D8HY
Araip.3R647 Araip.413CZ Araip.41984 Araip.45872 Araip.48VK2 Araip.4996H Araip.4L7DW Araip.4MQ68 Araip.5N7NU Araip.5X1WC Araip.62KUP Araip.6I3DS Araip.6NP7W Araip.6ZC3D Araip.7560D Araip.76R9S Araip.7DQ34 Araip.7S93G Araip.7YH48 Araip.814SM Araip.81EFH Araip.85QWB Araip.8Z0KR Araip.90EDR Araip.90EWT
Araip.95L05 Araip.96RPA Araip.977B6 Araip.97X20 Araip.98GGN Araip.999M1 Araip.9J07S Araip.9ZT6A Araip.A06C0 Araip.A0B9A Araip.A0N2Y Araip.A1EXH Araip.A2E13 Araip.A35MH Araip.A4LPT Araip.A5NA6 Araip.A6765 Araip.A6LQQ Araip.A9IDM Araip.AE6UH Araip.AG30X Araip.AY3AN Araip.AZ4FD Araip.B1M7Z Araip.B25SS
Araip.B4QDZ Araip.B71R1 Araip.B7WJJ Araip.B847U Araip.B9DG2 Araip.BBB54 Araip.BE81Z Araip.BSP2U Araip.BT6B4 Araip.BUW68 Araip.C07RB Araip.CA5BZ Araip.CG62X Araip.D1T4J Araip.D405G Araip.D71H3 Araip.DFH6E Araip.DNI71 Araip.E4PAW Araip.EK0ZZ Araip.F50KT Araip.F5B7T Araip.F9487 Araip.F9NCS Araip.FCR5E
Araip.FGA5A Araip.FJA42 Araip.FU5J9 Araip.G34L7 Araip.G8NDA Araip.GBY66 Araip.GD2SZ Araip.GZD9C Araip.H6VF3 Araip.H6ZNP Araip.HD6HE Araip.I4NKL Araip.I6R1R Araip.I99X3 Araip.I9S33 Araip.IJA2Z Araip.IT82Y Araip.J36T9 Araip.J5VP6 Araip.J6EGJ Araip.J6SCH Araip.J7DF8 Araip.J82ZK Araip.J9PHZ Araip.JA8ZD
Araip.JH923 Araip.JI3LS Araip.JJ13W Araip.JUF6I Araip.K4JJT Araip.K6NKT Araip.K6UL1 Araip.L0TPP Araip.L1KN4 Araip.L34XC Araip.L4APK Araip.L4XZC Araip.L55CJ Araip.LHR1D Araip.LN4NS Araip.LQ56Y Araip.LUJ64 Araip.LXA2N Araip.M3PUQ Araip.M52X2 Araip.M7I23 Araip.MGZ7D Araip.N8J8H Araip.NH35S Araip.NI56F
Araip.NU2VC Araip.Q1L2K Araip.Q204D Araip.Q4V3K Araip.Q4V5Y Araip.QDL0D Araip.QZ4E9 Araip.R004A Araip.R08RK Araip.RE8JQ Araip.REE5X Araip.RF504 Araip.RMV12 Araip.RW8P8 Araip.RW9KD Araip.S11E3 Araip.S7CN9 Araip.SBZ2Q Araip.SNW0B Araip.SPI9N Araip.SU3H2 Araip.SY5KV Araip.T0YFD Araip.T11TI Araip.TIZ0G
Araip.TP3I9 Araip.U125N Araip.U5DC6 Araip.U5I4Z Araip.UF354 Araip.V4YLJ Araip.VHE1B Araip.VNQ3K Araip.W61UJ Araip.WQ67S Araip.X36BM Araip.XI4UQ Araip.XJ3H8 Araip.XJ990 Araip.XM7CZ Araip.Y0KXG Araip.Y1811 Araip.YB61P Araip.Z2JJU Araip.Z587W Araip.ZDN39 Araip.ZIH00 Araip.ZQD8W Araip.ZX2D9
